Pathway: C5-Branched dibasic acid metabolism - Prunus mume (Japanese apricot)
KEGG pathway pmum00660
Organism: Prunus mume (Japanese apricot) (Eukaryotes > Plants > Eudicots > Rose family)
Genes are placed on KEGG's reference pathway by orthology. The organism may not use every step.
Class: Metabolism > Carbohydrate metabolism

Isoleucine biosynthesis, pyruvate => 2-oxobutanoate (module M00535, partly present):
1) Pyruvate => (R)-2-Methylmalate. Reaction R07399. No gene is listed for this step.
2) (R)-2-Methylmalate <=> 2-Methylmaleate. (R)-2-Methylmalate <=> 2-Methylmaleate + H2O (R03896, EC 4.2.1.35). Catalysed by 3-isopropylmalate/(R)-2-methylmalate dehydratase large subunit: IIL1 (103323797); 3-isopropylmalate/(R)-2-methylmalate dehydratase small subunit: 103337074.
3) 2-Methylmaleate <=> D-erythro-3-Methylmalate. 2-Methylmaleate + H2O <=> D-erythro-3-Methylmalate (R03898, EC 4.2.1.35). Catalysed by 3-isopropylmalate/(R)-2-methylmalate dehydratase large subunit: IIL1; 3-isopropylmalate/(R)-2-methylmalate dehydratase small subunit: 103337074.
4) D-erythro-3-Methylmalate <=> 2-Oxobutanoate. 2-Oxobutanoate + CO2 + NADH + H+ <=> D-erythro-3-Methylmalate + NAD+ (R00994, EC 1.1.1.85). Catalysed by 3-isopropylmalate dehydrogenase: 103328136.

Further reactions:
* Pyruvate => (S)-2-Acetolactate. (S)-2-Acetolactate + CO2 <=> 2 Pyruvate (R00226, EC 2.2.1.6). Catalysed by acetolactate synthase I/II/III large subunit: 103336534, 103336993; acetolactate synthase I/III small subunit: 103324893, 103341327.

Compounds on the reference map, across all species:
Pyruvate; Acetyl-CoA; L-Glutamate; 2-Oxoglutarate; Acetate; Glyoxylate; Propanoyl-CoA; 2-Oxobutanoate; cis-Aconitate; Itaconate; Itaconyl-CoA; 4-Methylene-L-glutamate; (R)-Acetoin; (3S)-Citramalyl-CoA; 4-Methylene-L-glutamine; Mesaconate; 2-Methylmaleate; trans-Aconitate; (R)-2-Methylmalate; (S)-2-Methylmalate; 2-Hydroxyglutarate; Propanoyl phosphate; L-threo-3-Methylaspartate; (S)-2-Acetolactate; L-erythro-3-Methylmalyl-CoA; 2-Methylfumaryl-CoA; L-threo-3-Methylmalate; Methyloxaloacetate; D-threo-3-Methylmalate; D-erythro-3-Methylmalate; Parapyruvate; 4-Hydroxy-4-methylglutamate; 4-Methylene-2-oxoglutarate; 4-Methyl-L-glutamate; 2-Hydroxyparaconate

Related pathways:
* Glycolysis / Gluconeogenesis; Citrate cycle (TCA cycle); Alanine, aspartate and glutamate metabolism; Valine, leucine and isoleucine biosynthesis; Pyruvate metabolism; Propanoate metabolism; Nicotinate and nicotinamide metabolism
